Organism: Cenchrus purpureus
Source: MapMan bin assignment (PLAZA 5.0)

Genes assigned to this bin (2):
- GWHGAORA028161
- GWHGAORA053006

MapMan bin: External stimuli response > pathogen > defense mechanisms > systemic acquired resistance (SAR) > pipecolic acid metabolism > cyclodeaminase (SARD4)
Identifier: 26.9.3.1.5.2
Parent bin: External stimuli response > pathogen > defense mechanisms > systemic acquired resistance (SAR) > pipecolic acid metabolism
